Organism: Pollutimonas subterranea. Proteins placed by automatic annotation (unreviewed entries).

Sub-pathway: pyridoxal 5'-phosphate from pyridoxine 5'-phosphate
Step 1 of 1: pyridoxal 5'-phosphate synthase (EC 1.4.3.5). Genes: pdxH (CR159_17610, A0A2N4U0F0)
  pyridoxine 5'-phosphate + O2 = pyridoxal 5'-phosphate + H2O2 [RHEA:15149]
  pyridoxamine 5'-phosphate + O2 + H2O = pyridoxal 5'-phosphate + H2O2 + NH4(+) [RHEA:15817]

Pathway: pyridoxal 5'-phosphate salvage (cofactor metabolism) in Pollutimonas subterranea.
